Tetrahydrofolate biosynthesis in Buchnera aphidicola (Schlechtendalia chinensis)

Class: Cofactor biosynthesis. Proteins placed by automatic annotation (unreviewed entries).

Sub-pathway: 7,8-dihydrofolate from 2-amino-4-hydroxy-6-hydroxymethyl-7,8-dihydropteridine diphosphate and 4-aminobenzoate
Step 2 of 2: tetrahydrofolate synthase (EC 6.3.2.17); dihydrofolate synthase (EC 6.3.2.12). Genes: XW81_00790 (A0A172WDC4)
  (6S)-5,6,7,8-tetrahydrofolyl-(gamma-L-Glu)(n) + L-glutamate + ATP = (6S)-5,6,7,8-tetrahydrofolyl-(gamma-L-Glu)(n+1) + ADP + phosphate + H(+) [RHEA:10580]
  7,8-dihydropteroate + L-glutamate + ATP = 7,8-dihydrofolate + ADP + phosphate + H(+) [RHEA:23584]
  (6R)-5,10-methylenetetrahydrofolyl-(gamma-L-Glu)(n) + L-glutamate + ATP = (6R)-5,10-methylenetetrahydrofolyl-(gamma-L-Glu)(n+1) + ADP + phosphate + H(+) [RHEA:51912]
  10-formyltetrahydrofolyl-(gamma-L-Glu)(n) + L-glutamate + ATP = 10-formyltetrahydrofolyl-(gamma-L-Glu)(n+1) + ADP + phosphate + H(+) [RHEA:51904]

Sub-pathway: 5,6,7,8-tetrahydrofolate from 7,8-dihydrofolate
Step 1 of 1: dihydrofolate reductase (EC 1.5.1.3). Genes: XW81_00670 (A0A172WDA0)
  (6S)-5,6,7,8-tetrahydrofolate + NADP(+) = 7,8-dihydrofolate + NADPH + H(+) [RHEA:15009]
